# Solute transport > carrier-mediated transport > MFS superfamily > SP family > monosaccharide transporter (STP)

Organism: Salvia bowleyana
Source: MapMan bin assignment (PLAZA 5.0)

Genes assigned to this bin (18):
- SalBow1G7630
- SalBow2G2684
- SalBow2G3202
- SalBow2G3452
- SalBow3G0148
- SalBow3G0510
- SalBow3G1990
- SalBow3G2399
- SalBow6G1812
- SalBow6G2246
- SalBow6G2929
- SalBow6G4241
- SalBow6G4485
- SalBow6G7154
- SalBow7G0849
- SalBow7G4016
- SalBow7G4482
- SalBow8G3339

Identifier: 24.2.2.1.6
Parent bin: Solute transport > carrier-mediated transport > MFS superfamily > SP family
